Organism: Danio rerio

Ligands in cell-cell communication lists:
- dld (Delta-like protein D): listed by CellChatDB, ConnectomeDB2025; NOTCH signalling; cell-cell contact; inferred from the human pair; PMID 22353464, 11006133, 30289388, 32820046, 9819428
- dll4: listed by CellChatDB, ConnectomeDB2025; NOTCH signalling; cell-cell contact; inferred from the human pair; PMID 22353464, 11739188, 16219802, 30289388, 32820046
- jag1b (Protein jagged-1b): listed by CellChatDB, ConnectomeDB2025; NOTCH signalling; cell-cell contact; inferred from the human pair; PMID 22353464, 11006133, 32820046, 7697721
- jag2b: listed by CellChatDB, ConnectomeDB2025; NOTCH signalling; cell-cell contact; inferred from the human pair; PMID 22353464, 11006133, 32820046
- appb: listed by ConnectomeDB2025; inferred from the human pair; PMID 16118793
- ccn2a: listed by ConnectomeDB2025; inferred from the human pair; PMID 12050162, 24308033
- cntn1a (Contactin-1a): listed by ConnectomeDB2025; inferred from the human pair; PMID 14567914
- cntn3a.1: listed by ConnectomeDB2025; inferred from the human pair; PMID 15082708
- comp: listed by ConnectomeDB2025; inferred from the human pair; PMID 29981303
- dla (Delta-like protein A): listed by CellChatDB; NOTCH signalling; cell-cell contact; PMID 22353464
- dlk1: listed by ConnectomeDB2025; inferred from the human pair; PMID 21419176
- dlk2: listed by ConnectomeDB2025; inferred from the human pair; PMID 21419176
- egfl7: listed by ConnectomeDB2025; inferred from the human pair; PMID 19503073
- jag1a (Protein jagged-1a): listed by CellChatDB; NOTCH signalling; cell-cell contact; PMID 22353464
- mfap2: listed by ConnectomeDB2025; inferred from the human pair; PMID 16492672
- mfap5: listed by ConnectomeDB2025; inferred from the human pair; PMID 16492672
- thbs4b (Thrombospondin-4-B): listed by ConnectomeDB2025; inferred from the human pair; PMID 23615612

Receptor: notch1b